Pathway: Basal transcription factors - Nitrosopumilus cobalaminigenes
KEGG pathway ncl03022
Organism: Nitrosopumilus cobalaminigenes (Prokaryotes > Archaea > Nitrososphaerota > Nitrosopumilus)
Derived from the reference map by orthology, which does not show that the pathway is active here.
Class: Genetic Information Processing > Transcription

Genes:
- C5F47_00070: transcription initiation factor TFIIIB [K03124]
- tfb (C5F47_00105): transcription initiation factor IIB [K03124]
- tfb (C5F47_03565): transcription initiation factor IIB [K03124]
- C5F47_03610: transcription factor TFIIB [K03124]
- tfb (C5F47_03760): transcription initiation factor IIB [K03124]
- C5F47_02640: transcription factor IIB [K03124]
- tfb (C5F47_05955): transcription initiation factor IIB [K03124]
- tfb (C5F47_06540): transcription initiation factor IIB [K03124]
- C5F47_06115: TATA box-binding protein [K03120]
- C5F47_06535: TATA box-binding protein [K03120]
- C5F47_07965: TATA box-binding protein [K03120]
- C5F47_08425: transcription factor [K03136]
